A KEGG organism pathway
Organism: Mastomys coucha (southern multimammate mouse) (Eukaryotes > Animals > Mammals > Rodents)
Projected from a reference pathway through KEGG orthologs, so not all of it need apply to this organism.

Interactions and regulation (reference wiring, genes placed by orthology)
- Key: -> activation, -| inhibition, => induced expression, =| repressed expression, --- binding, -+- dissociation, ..> indirect effect, -/- lost interaction, ... state change.
- Sorbs1 --- Flot1/Flot2
- Rapgef1 --- Cbl/Cblb
- Rapgef1 -> Rhoq
- Crkl/Crk -> Rhoq
- Exoc7 --- Rhoq
- Exoc7 ..> Slc2a4
- Slc2a4 is linked to D-Glucose (relation type not given)
- Trip10 --- Rhoq
- Trip10 ..> Slc2a4
- Socs1 group (Socs1, Socs2, Socs3, Socs4) -| Insr (dephosphorylation)
- Insr -> Sh2b2; Cbl/Cblb; Shc1 group (Shc1, Shc2, Shc3, Shc4); Irs1 group (Irs1, Irs2, Irs4, 116068604 [IRS3]) (phosphorylation)
- Sh2b2 -> Cbl/Cblb (inhibition)
- Irs1 group -> Grb2; Pik3ca group (Pik3ca, Pik3cd, Pik3cb, Pik3r3, Pik3r1, Pik3r2)
- Pik3ca group -> Prkcz/Prkci; Pdpk1; the complex of Rptor + Mtor via Phosphatidylinositol-3,4,5-trisphosphate
- Prkcz/Prkci -> Slc2a4 (indirect effect)
- Prkcz/Prkci ..> Srebf1
- Srebf1 -> Acaca/Acacb; Fasn; Pklr; Hk2 group (Hk2, Hkdc1, Hk1, Hk3, Gck) (indirect effect)
- Pdpk1 -> Akt2/Akt3/Akt1; Rps6kb2/Rps6kb1 (phosphorylation)
- Pdpk1 -> Prkcz/Prkci (phosphorylation)
- Akt2/Akt3/Akt1 -> Pde3b; the complex of Rptor + Mtor (phosphorylation)
- Akt2/Akt3/Akt1 -| Foxo1; Gsk3b; Bad; Tsc2 (phosphorylation)
- Akt2/Akt3/Akt1 ..> Ppp1ca group (Ppp1ca, Ppp1cc, Ppp1cb, Ppp1r3c, Ppp1r3a, Ppp1r3e, Ppp1r3b, Ppp1r3d, Ppp1r3f); Slc2a4
- Gsk3b -| Gys1/Gys2 (phosphorylation)
- Gys1/Gys2 -> Starch
- Foxo1 -+- Ppargc1a
- Foxo1 => G6pc3/G6pc1/G6pc2; 116082329 [FBP]/116081758 [FBP]; Pck1/Pck2
- Ppp1ca group -| Phkg2 group (Phkg2, Phkg1, Calm3, Calm1, Calm2, Calml4, Phka1, Phkb, Phka2, 116102663 [CALM], 116082411 [CALM], 116069997 [CALM], 116081777 [CALM]) (dephosphorylation)
- Ppp1ca group -> Gys1/Gys2 (dephosphorylation)
- Phkg2 group -> Pygm/Pygl/Pygb (phosphorylation)
- Pygm/Pygl/Pygb -| Starch
- Pde3b -| 3',5'-Cyclic AMP
- 3',5'-Cyclic AMP -> Prkacb group (Prkacb, Prkaca, Prkar1a, Prkar1b, Prkar2b, Prkar2a)
- Prkacb group -> Lipe (phosphorylation)
- the complex of Rptor + Mtor -> Rps6kb2/Rps6kb1 (phosphorylation)
- the complex of Rptor + Mtor -| Eif4ebp1 (phosphorylation)
- Eif4ebp1 -| Eif4e/Eif4e2/Eif4e1b
- Rps6kb2/Rps6kb1 -> Rps6
- Grb2 -> Sos1/Sos2
- Sos1/Sos2 -> Kras/Nras
- Kras/Nras -> Braf/Raf1/Araf
- Braf/Raf1/Araf -> Map2k1/Map2k2 (phosphorylation)
- Map2k1/Map2k2 -> Mapk3/Mapk6/Mapk1 (phosphorylation)
- Mapk3/Mapk6/Mapk1 -> Mknk1/Mknk2; Elk1 (phosphorylation)
- Mknk1/Mknk2 -> Eif4e/Eif4e2/Eif4e1b (phosphorylation)
- Shc1 group -> Grb2
- Ptpn1 -| Insr; Irs1 group (dephosphorylation)
- Inppl1 -| Phosphatidylinositol-3,4,5-trisphosphate
- Inpp5a -| Phosphatidylinositol-3,4,5-trisphosphate
- Prkaa2 group (Prkaa2, Prkaa1, Prkab2, Prkab1, Prkag2, Prkag3, Prkag1) -| Acaca/Acacb (phosphorylation)
- 116101481 [INS] -> Insr
- Mapk8/Mapk10/Mapk9 -| Irs1 group (phosphorylation)
- Ikbkb -| Irs1 group (phosphorylation)
- Ptprf -| Insr; Irs1 group (dephosphorylation)
- Ptprf ..> Shc1 group
- the complex of Tsc2 + Tsc1 -| Rheb
- Rheb -> the complex of Rptor + Mtor

Genes
- 116101481: insulin [K04526]
- Insr (116068825): insulin receptor isoform X1 [K04527; EC 2.7.10.1]
- Irs1 (116088647): insulin receptor substrate 1 [K16172]
- Irs2 (116068902): insulin receptor substrate 2 [K07187]
- 116068604: insulin receptor substrate 3 [K17445]
- Irs4 (116089083): LOW QUALITY PROTEIN: insulin receptor substrate 4 [K17446]
- Pik3r3 (116096465): phosphatidylinositol 3-kinase regulatory subunit gamma isoform X1 [K02649]
- Pik3r1 (116083721): phosphatidylinositol 3-kinase regulatory subunit alpha isoform X1 [K02649]
- Pik3r2 (116069491): phosphatidylinositol 3-kinase regulatory subunit beta [K02649]
- Pik3ca (116095058): phosphatidylinositol 4,5-bisphosphate 3-kinase catalytic subunit alpha isoform isoform X1 [K00922; EC 2.7.1.153]
- Pik3cd (116097037): phosphatidylinositol 4,5-bisphosphate 3-kinase catalytic subunit delta isoform isoform X1 [K00922; EC 2.7.1.153]
- Pik3cb (116073929): phosphatidylinositol 4,5-bisphosphate 3-kinase catalytic subunit beta isoform isoform X1 [K00922; EC 2.7.1.153]
- Pdpk1 (116078189): 3-phosphoinositide-dependent protein kinase 1 isoform X1 [K06276; EC 2.7.11.1]
- Akt2 (116101889): RAC-beta serine/threonine-protein kinase [K04456; EC 2.7.11.1]
- Akt3 (116104026): RAC-gamma serine/threonine-protein kinase isoform X1 [K04456; EC 2.7.11.1]
- Akt1 (116079779): RAC-alpha serine/threonine-protein kinase [K04456; EC 2.7.11.1]
- Gsk3b (116085894): glycogen synthase kinase-3 beta isoform X1 [K03083; EC 2.7.11.26]
- Gys1 (116102200): glycogen [starch] synthase, muscle [K00693; EC 2.4.1.11]
- Gys2 (116098429): glycogen [starch] synthase, liver [K00693; EC 2.4.1.11]
- Ppp1ca (116103326): serine/threonine-protein phosphatase PP1-alpha catalytic subunit [K06269; EC 3.1.3.16]
- Ppp1cc (116104637): serine/threonine-protein phosphatase PP1-gamma catalytic subunit [K06269; EC 3.1.3.16]
- Ppp1cb (116079614): serine/threonine-protein phosphatase PP1-beta catalytic subunit isoform X1 [K06269; EC 3.1.3.16]
- Ppp1r3c (116103783): protein phosphatase 1 regulatory subunit 3C [K07189]
- Ppp1r3a (116098590): protein phosphatase 1 regulatory subunit 3A [K07189]
- Ppp1r3e (116084525): protein phosphatase 1 regulatory subunit 3E [K07189]
- Ppp1r3b (116069148): protein phosphatase 1 regulatory subunit 3B [K07189]
- Ppp1r3d (116091512): protein phosphatase 1 regulatory subunit 3D [K07189]
- Ppp1r3f (116102143): protein phosphatase 1 regulatory subunit 3F isoform X1 [K17453]
- Phkg2 (116103020): phosphorylase b kinase gamma catalytic chain, liver/testis isoform isoform X1 [K00871; EC 2.7.11.19]
- Phkg1 (116068481): phosphorylase b kinase gamma catalytic chain, skeletal muscle/heart isoform [K00871; EC 2.7.11.19]
- Phka1 (116087327): phosphorylase b kinase regulatory subunit alpha, skeletal muscle isoform isoform X1 [K07190]
- Phkb (116069775): phosphorylase b kinase regulatory subunit beta isoform X1 [K07190]
- Phka2 (116090205): phosphorylase b kinase regulatory subunit alpha, liver isoform isoform X1 [K07190]
- 116102663: calmodulin-like [K02183]
- Calm3 (116101711): calmodulin-3 [K02183]
- 116082411: calmodulin-4 [K02183]
- 116069997: calmodulin-like [K02183]
- Calm1 (116079808): calmodulin-1 [K02183]
- Calm2 (116079993): calmodulin-2 [K02183]
- Calml4 (116073523): calmodulin-like protein 4 isoform X1 [K02183]
- 116081777: calmodulin-like protein 3 [K02183]
- Pygm (116103451): glycogen phosphorylase, muscle form isoform X1 [K00688; EC 2.4.1.1]
- Pygl (116079987): glycogen phosphorylase, liver form [K00688; EC 2.4.1.1]
- Pygb (116091133): glycogen phosphorylase, brain form [K00688; EC 2.4.1.1]
- Pde3b (116102827): cGMP-inhibited 3',5'-cyclic phosphodiesterase B [K13296; EC 3.1.4.17]
- Prkacb (116093928): cAMP-dependent protein kinase catalytic subunit beta isoform X1 [K04345; EC 2.7.11.11]
- Prkaca (116069698): cAMP-dependent protein kinase catalytic subunit alpha isoform X1 [K04345; EC 2.7.11.11]
- Prkar1a (116076681): cAMP-dependent protein kinase type I-alpha regulatory subunit [K04739]
- Prkar1b (116068641): cAMP-dependent protein kinase type I-beta regulatory subunit isoform X1 [K04739]
- Prkar2b (116079595): cAMP-dependent protein kinase type II-beta regulatory subunit [K04739]
- Prkar2a (116072077): cAMP-dependent protein kinase type II-alpha regulatory subunit [K04739]
- Lipe (116101848): hormone-sensitive lipase isoform X1 [K07188; EC 3.1.1.79]
- Prkcz (116095810): protein kinase C zeta type [K18952; EC 2.7.11.13]
- Prkci (116095037): protein kinase C iota type isoform X1 [K06069; EC 2.7.11.13]
- Slc2a4 (116079077): solute carrier family 2, facilitated glucose transporter member 4 [K07191]
- Flot1 (116074612): flotillin-1 isoform X1 [K07192]
- Flot2 (116077409): flotillin-2 isoform X1 [K07192]
- Sh2b2 (116068564): SH2B adapter protein 2 isoform X1 [K07193]
- Sorbs1 (116103812): sorbin and SH3 domain-containing protein 1 isoform X1 [K06086]
- Cbl (116073545): E3 ubiquitin-protein ligase CBL isoform X1 [K04707; EC 2.3.2.27]
- Cblb (116085981): E3 ubiquitin-protein ligase CBL-B isoform X1 [K22517; EC 2.3.2.27]
- Crkl (116085656): crk-like protein [K04438]
- Crk (116078814): adapter molecule crk isoform X1 [K04438]
- Rapgef1 (116089919): rap guanine nucleotide exchange factor 1 isoform X1 [K06277]
- Rhoq (116080782): rho-related GTP-binding protein RhoQ isoform X1 [K07194]
- Exoc7 (116077163): exocyst complex component 7 isoform X1 [K07195]
- Trip10 (116075019): cdc42-interacting protein 4 isoform X1 [K07196]
- Srebf1 (116077631): sterol regulatory element-binding protein 1 isoform X1 [K07197]
- Acaca (116076883): acetyl-CoA carboxylase 1 isoform X1 [K11262; EC 6.4.1.2, 6.3.4.14, 2.1.3.15]
- Acacb (116068218): acetyl-CoA carboxylase 2 isoform X1 [K01946; EC 6.4.1.2, 6.3.4.14, 2.1.3.15]
- Fasn (116079118): fatty acid synthase [K00665; EC 2.3.1.85]
- Pklr (116093152): pyruvate kinase PKLR [K12406; EC 2.7.1.40]
- Hk2 (116099117): hexokinase-2 [K00844; EC 2.7.1.1]
- Hkdc1 (116074509): hexokinase HKDC1 [K00844; EC 2.7.1.1]
- Hk1 (116075501): hexokinase-1 isoform X1 [K00844; EC 2.7.1.1]
- Hk3 (116081619): hexokinase-3 isoform X1 [K00844; EC 2.7.1.1]
- Gck (116068614): hexokinase-4 isoform X1 [K12407; EC 2.7.1.2]
- Prkaa2 (116096329): 5'-AMP-activated protein kinase catalytic subunit alpha-2 [K07198; EC 2.7.11.31]
- Prkaa1 (116083203): 5'-AMP-activated protein kinase catalytic subunit alpha-1 isoform X1 [K07198; EC 2.7.11.31]
- Prkab2 (116093481): 5'-AMP-activated protein kinase subunit beta-2 isoform X1 [K07199]
- Prkab1 (116068264): 5'-AMP-activated protein kinase subunit beta-1 [K07199]
- Prkag2 (116097568): 5'-AMP-activated protein kinase subunit gamma-2 isoform X1 [K07200]
- Prkag3 (116088583): 5'-AMP-activated protein kinase subunit gamma-3 isoform X1 [K07200]
- Prkag1 (116079191): 5'-AMP-activated protein kinase subunit gamma-1 isoform X1 [K07200]
- Foxo1 (116094452): forkhead box protein O1 [K07201]
- Ppargc1a (116070819): peroxisome proliferator-activated receptor gamma coactivator 1-alpha isoform X1 [K07202]
- G6pc3 (116076828): glucose-6-phosphatase 3 [K01084; EC 3.1.3.9]
- G6pc1 (116077838): glucose-6-phosphatase [K01084; EC 3.1.3.9]
- G6pc2 (116092006): LOW QUALITY PROTEIN: glucose-6-phosphatase 2 [K01084; EC 3.1.3.9]
- 116082329: fructose-1,6-bisphosphatase 1 [K03841; EC 3.1.3.11]
- 116081758: fructose-1,6-bisphosphatase isozyme 2 [K03841; EC 3.1.3.11]
- Pck1 (116092572): phosphoenolpyruvate carboxykinase, cytosolic [GTP] [K01596; EC 4.1.1.32]
- Pck2 (116084755): phosphoenolpyruvate carboxykinase [GTP], mitochondrial [K01596; EC 4.1.1.32]
- Mtor (116097015): serine/threonine-protein kinase mTOR isoform X1 [K07203; EC 2.7.11.1]
- Rptor (116077504): regulatory-associated protein of mTOR [K07204]
- Rps6kb2 (116103319): ribosomal protein S6 kinase beta-2 isoform X1 [K04688; EC 2.7.11.1]
- Rps6kb1 (116079205): ribosomal protein S6 kinase beta-1 isoform X1 [K04688; EC 2.7.11.1]
- Rps6 (116096209): 40S ribosomal protein S6 [K02991]
- Eif4ebp1 (116069093): eukaryotic translation initiation factor 4E-binding protein 1 [K07205]
- Eif4e (116093849): eukaryotic translation initiation factor 4E [K03259]
- Eif4e2 (116088713): eukaryotic translation initiation factor 4E type 2 isoform X1 [K03259]
- Eif4e1b (116081759): eukaryotic translation initiation factor 4E type 1B [K03259]
- Tsc1 (116089904): hamartin isoform X1 [K07206]
- Tsc2 (116078562): tuberin isoform X1 [K07207]
- Rheb (116097567): GTP-binding protein Rheb [K07208]
- Bad (116103467): bcl2-associated agonist of cell death isoform X1 [K02158]
- Shc1 (116093178): SHC-transforming protein 1 isoform X1 [K06279]
- Shc2 (116076241): SHC-transforming protein 2 isoform X1 [K17447]
- Shc3 (116081462): SHC-transforming protein 3 [K17448]
- Shc4 (116090849): SHC-transforming protein 4 [K17449]
- Grb2 (116076719): growth factor receptor-bound protein 2 [K04364]
- Sos1 (116080813): son of sevenless homolog 1 [K03099]
- Sos2 (116080934): son of sevenless homolog 2 isoform X1 [K03099]
- Kras (116099791): GTPase KRas isoform X1 [K07827]
- Nras (116093530): GTPase NRas [K07828]
- Araf (116073820): serine/threonine-protein kinase A-Raf [K08845; EC 2.7.11.1]
- Braf (116098774): serine/threonine-protein kinase B-raf isoform X1 [K04365; EC 2.7.11.1]
- Raf1 (116099433): RAF proto-oncogene serine/threonine-protein kinase isoform X1 [K04366; EC 2.7.11.1]
- Map2k1 (116073764): dual specificity mitogen-activated protein kinase kinase 1 [K04368; EC 2.7.12.2]
- Map2k2 (116076013): dual specificity mitogen-activated protein kinase kinase 2 isoform X1 [K04369; EC 2.7.12.2]
- Mapk3 (116102969): mitogen-activated protein kinase 3 [K04371; EC 2.7.11.24]
- Mapk6 (116073648): mitogen-activated protein kinase 6 [K04371; EC 2.7.11.24]
- Mapk1 (116085641): mitogen-activated protein kinase 1 [K04371; EC 2.7.11.24]
- Mknk1 (116096445): MAP kinase-interacting serine/threonine-protein kinase 1 isoform X1 [K04372; EC 2.7.11.1]
- Mknk2 (116076077): MAP kinase-interacting serine/threonine-protein kinase 2 [K04372; EC 2.7.11.1]
- Elk1 (116073994): ETS domain-containing protein Elk-1 [K04375]
- Socs1 (116085165): suppressor of cytokine signaling 1 isoform X1 [K04694]
- Socs2 (116075959): suppressor of cytokine signaling 2 isoform X1 [K04695]
- Socs3 (116078408): suppressor of cytokine signaling 3 [K04696]
- Socs4 (116085200): suppressor of cytokine signaling 4 [K04697]
- Ptpn1 (116091435): tyrosine-protein phosphatase non-receptor type 1 [K05696; EC 3.1.3.48]
- Ptprf (116096518): receptor-type tyrosine-protein phosphatase F isoform X1 [K05695; EC 3.1.3.48]
- Mapk8 (116085336): mitogen-activated protein kinase 8 isoform X1 [K04440; EC 2.7.11.24]
- Mapk10 (116067982): mitogen-activated protein kinase 10 isoform X1 [K04440; EC 2.7.11.24]
- Mapk9 (116076765): mitogen-activated protein kinase 9 isoform X1 [K04440; EC 2.7.11.24]
- Ikbkb (116069014): inhibitor of nuclear factor kappa-B kinase subunit beta [K07209; EC 2.7.11.10]
- Inppl1 (116102675): phosphatidylinositol 3,4,5-trisphosphate 5-phosphatase 2 isoform X1 [K15909; EC 3.1.3.86]
- Inpp5a (116103158): inositol polyphosphate-5-phosphatase A isoform X1 [K01106; EC 3.1.3.56]

Compounds on the reference map, across all species
D-Glucose; Starch; 3',5'-Cyclic AMP; Phosphatidylinositol-3,4,5-trisphosphate

This pathway is Insulin signaling pathway - Mastomys coucha (southern multimammate mouse).
KEGG pathway mcoc04910
Class: Organismal Systems > Endocrine system

Insulin binding to its receptor results in the tyrosine phosphorylation of insulin receptor substrates (IRS) by the insulin receptor tyrosine kinase (INSR). This allows association of IRSs with the regulatory subunit of phosphoinositide 3-kinase (PI3K). PI3K activates 3-phosphoinositide-dependent protein kinase 1 (PDK1), which activates Akt, a serine kinase. Akt in turn deactivates glycogen synthase kinase 3 (GSK-3), leading to activation of glycogen synthase (GYS) and thus glycogen synthesis. Activation of Akt also results in the translocation of GLUT4 vesicles from their intracellular pool to the plasma membrane, where they allow uptake of glucose into the cell. Akt also leads to mTOR-mediated activation of protein synthesis by eIF4 and p70S6K. The translocation of GLUT4 protein is also elicited through the CAP/Cbl/TC10 pathway, once Cbl is phosphorylated by INSR. Other signal transduction proteins interact with IRS including GRB2. GRB2 is part of the cascade including SOS, RAS, RAF and MEK that leads to activation of mitogen-activated protein kinase (MAPK) and mitogenic responses in the form of gene transcription. SHC is another substrate of INSR. When tyrosine phosphorylated, SHC associates with GRB2 and can thus activate the RAS/MAPK pathway independently of IRS-1.

Related pathways
- Glycolysis / Gluconeogenesis; Fatty acid biosynthesis; Starch and sucrose metabolism; MAPK signaling pathway; Phosphatidylinositol signaling system; Apoptosis
